NTRK3
Organism: Pan troglodytes
Protein name: NT-3 growth factor receptor

Ligands in cell-cell communication lists:
NTF3: listed by ConnectomeDB2025; inferred from the human pair; PMID 7679912, 9488719
PTPRS: listed by ConnectomeDB2025; inferred from the human pair; PMID 21262467